MapMan bin: Protein homeostasis > proteolysis > serine-type peptidase activities > chloroplast Clp-type protease complex > chaperone component ClpC
Species: Malus domestica
Database: MapMan bin assignment (PLAZA 5.0)
Identifier: 19.4.2.9.4
Parent bin: Protein homeostasis > proteolysis > serine-type peptidase activities > chloroplast Clp-type protease complex

Genes assigned to this bin (2):
- MD06G1132300
- MD14G1148700
